Tetrahydrofolate biosynthesis II

Organism: Ipomoea triloba
Source: Plant Reactome R-ITR-1119523; GO: tetrahydrofolate biosynthetic process (GO:0046654)

Inferred computationally, by protein orthology, from the curated rice pathway; names of forms and residue numbers follow that pathway's proteins.

Part of: Cofactor biosyntheses

Steps, following the curated links (steps without a link are placed after those that make their inputs):

(1) dihydroneopterin aldolase
Reaction: dihydroneopterin → glycolaldehyde + 6-hydroxymethyl-dihydropterin
Compartment: cytosol
Catalysed by: itb15g04250, dihydroneopterin aldolase activity (EC 4.1.2.25)
Where:
  dihydroneopterin = 7,8-dihydroneopterin
Next: step 2

(2) 2-amino-4-hydroxy-6-hydroxymethyldihydropteridine pyrophosphokinase
Reaction: 6-hydroxymethyl-dihydropterin + ATP → 2-amino-4-hydroxy-6-hydroxymethyl-7,8-dihydropteridine diphosphate + AMP
Compartment: cytosol
Catalysed by: LOC116002094, 2-amino-4-hydroxy-6-hydroxymethyldihydropteridine diphosphokinase activity (EC 2.7.6.3)
Where:
  2-amino-4-hydroxy-6-hydroxymethyl-7,8-dihydropteridine diphosphate = (2-amino-4-hydroxy-7,8-dihydropteridin-6-yl)methyl trihydrogen diphosphate
Next: step 3

(3) Dihydropteroate synthase
Reaction: ABENZ + 2-amino-4-hydroxy-6-hydroxymethyl-7,8-dihydropteridine diphosphate → 7,8-dihydropteroate + PPi
Compartment: cytosol
Catalysed by: LOC116002094, dihydropteroate synthase activity (EC 2.5.1.15)
Where:
  ABENZ = 4-aminobenzoic acid
  7,8-dihydropteroate = 7,8-dihydropteroic acid

(4) dihydrofolate reductase
Reaction: DHF + NADPH + H+ → NADP+ + THF
Compartment: cytosol
Catalysed by: Homologues of bifunctional dihydrofolate reductase-thymidylate synthase (LOC_OS12G26060.1), dihydrofolate reductase activity (EC 1.5.1.3)
Where:
  DHF = dihydrofolate(2-)
  THF = (6S)-5,6,7,8-tetrahydrofolate(2-)
  Homologues of bifunctional dihydrofolate reductase-thymidylate synthase (LOC_OS12G26060.1) = any of itb10g25070, LOC116030408
Next: step 6, step 5
Leads on, in another pathway, to: Glycine hydroxymethyltransferase (in Glycine biosynthesis I); Glycine hydroxymethyltransferase II (in Folate polyglutamylation I)

(5) tetrahydrofolate synthase
Reaction: ATP + L-Glu + THF → ADP + Pi + THF-L-glutamate
Compartment: cytosol
Catalysed by: tetrahydrofolate synthase, tetrahydrofolylpolyglutamate synthase activity (EC 6.3.2.17)
Where:
  L-Glu = L-glutamate(1-)
  THF-L-glutamate = 5,6,7,8-tetrahydrofolyl-L-glutamic acid
  tetrahydrofolate synthase = any of itb12g23230, LOC116027694

(6) folylpolyglutamate synthetase
Reaction: ATP + a tetrahydrofolate polyglutamate + L-Glu → ADP + Pi + a tetrahydrofolate polyglutamate
Compartment: cytosol
Catalysed by: tetrahydrofolate synthase, tetrahydrofolylpolyglutamate synthase activity (EC 6.3.2.17)
Follows, from another pathway: Glycine hydroxymethyltransferase (in Glycine biosynthesis I)

(7) an N10-formyl-tetrahydrofolate+ADP+phosphate->a tetrahydrofolate polyglutamate+ATP+formate
Reaction: an N10-formyl-tetrahydrofolate + ADP + Pi → a tetrahydrofolate polyglutamate + ATP + HCOOH
Compartment: cytosol
Catalysed by: LOC116025232
Where:
  HCOOH = formate

Participating genes (7): LOC116002094, LOC116025232, LOC116027694, LOC116030408, itb10g25070, itb12g23230, itb15g04250